# RNA polymerase - Kitasatospora aureofaciens
KEGG pathway kau03020
Organism: Kitasatospora aureofaciens (Prokaryotes > Bacteria > Actinomycetota > Kitasatospora)
Projected from a reference pathway through KEGG orthologs, so not all of it need apply to this organism.
Class: Genetic Information Processing > Transcription

[Genes]
B6264_14150: DNA-directed RNA polymerase subunit beta [K03043; EC 2.7.7.6]
B6264_14155: DNA-directed RNA polymerase subunit beta' [K03046; EC 2.7.7.6]
B6264_14485: DNA-directed RNA polymerase subunit alpha [K03040; EC 2.7.7.6]
B6264_21935: DNA-directed RNA polymerase subunit omega [K03060; EC 2.7.7.6]
